Organism: Nocardioides marinisabuli. Proteins placed by automatic annotation (unreviewed entries).

Sub-pathway: L-glutamate from L-proline
Step 1 of 2: proline dehydrogenase (EC 1.5.5.2). Genes: BKA08_000826 (A0A7Y9JQF6)
  L-proline + a quinone = (S)-1-pyrroline-5-carboxylate + a quinol + H(+) [RHEA:23784]
Step 2 of 2: L-glutamate gamma-semialdehyde dehydrogenase (EC 1.2.1.88). Genes: BKA08_002229 (A0A7Y9F274)
  L-glutamate 5-semialdehyde + NAD(+) + H2O = L-glutamate + NADH + 2 H(+) [RHEA:30235]

Pathway: L-proline degradation into L-glutamate (amino-acid degradation) in Nocardioides marinisabuli.
